# beta-Alanine metabolism - Bacillus methanolicus
KEGG pathway bmet00410
Organism: Bacillus methanolicus (Prokaryotes > Bacteria > Bacilli > Bacillus)
Derived from the reference map by orthology, which does not show that the pathway is active here.
Class: Metabolism > Metabolism of other amino acids

[Reactions]
* Propanoyl-CoA <=> Propenoyl-CoA. Electron-transferring flavoprotein + Propanoyl-CoA <=> Reduced electron-transferring flavoprotein + Propenoyl-CoA (R04432, EC 1.3.8.1). Catalysed by butyryl-CoA dehydrogenase: acdA (BMMGA3_16165).
* beta-Alanine => Pantothenate. ATP + (R)-Pantoate + beta-Alanine <=> AMP + Diphosphate + Pantothenate (R02473, EC 6.3.2.1). Catalysed by pantoate--beta-alanine ligase: panC (BMMGA3_10615).
* L-Aspartate => beta-Alanine. L-Aspartate <=> beta-Alanine + CO2 (R00489, EC 4.1.1.11). Catalysed by aspartate 1-decarboxylase: panD (BMMGA3_10610).
* 3-Aminopropanal => beta-Alanine. 3-Aminopropanal + NAD+ + H2O <=> beta-Alanine + NADH + H+ (R00904, EC 1.2.1.3). Catalysed by aldehyde dehydrogenase (NAD+): dhaS2 (BMMGA3_08330), dhaS1 (BMMGA3_02490), aldY (BMMGA3_13285).
* 4-Aminobutyraldehyde => 4-Aminobutanoate. 4-Aminobutyraldehyde + NAD+ + H2O <=> 4-Aminobutanoate + NADH + H+ (R02549, EC 1.2.1.3). Catalysed by aldehyde dehydrogenase (NAD+): dhaS2, dhaS1, aldY.
